Organism: Marinomonas fungiae. Proteins placed by automatic annotation (unreviewed entries).

Sub-pathway: N-formimidoyl-L-glutamate from L-histidine
Step 1 of 3: histidine ammonia-lyase (EC 4.3.1.3). Genes: hutH (Ga0061065_10987, A0A0K6IPX3), Ga0061065_12211 (A0A0K6IUI1)
  L-histidine = trans-urocanate + NH4(+) [RHEA:21232]
Step 2 of 3: urocanate hydratase (EC 4.2.1.49). Genes: hutU (Ga0061065_10988, A0A0K6IPY6), Ga0061065_12210 (A0A0K6IUM3)
  4-imidazolone-5-propanoate = trans-urocanate + H2O [RHEA:13101]
Step 3 of 3: imidazolonepropionase (EC 3.5.2.7). Genes: hutI (Ga0061065_10986, A0A0K6IPV0), hutI (Ga0061065_1229, A0A0K6IUK2)
  4-imidazolone-5-propanoate + H2O = N-formimidoyl-L-glutamate [RHEA:23660]

Sub-pathway: L-glutamate from N-formimidoyl-L-glutamate (hydrolase route)
Step 1 of 1: formimidoylglutamase (EC 3.5.3.8). Genes: hutG (Ga0061065_1228, A0A0K6IUH7)
  N-formimidoyl-L-glutamate + H2O = formamide + L-glutamate [RHEA:22492]

Pathway: L-histidine degradation into L-glutamate (amino-acid degradation) in Marinomonas fungiae.
